# RNA processing > RNA modification > tRNA maturation > tRNA methylation > tRNA guanine-methyltransferase (TRM3)

Organism: Glycine max
Source: MapMan bin assignment (MapMan store resource 533)

Genes assigned to this bin (1):
- LOC100809637 (uncharacterized LOC100809637)

Identifier: 16.2.4.12.8
Parent bin: RNA processing > RNA modification > tRNA maturation > tRNA methylation
